Molybdopterin biosynthesis in Sinocyclocheilus anshuiensis

Class: Cofactor biosynthesis. Proteins placed by automatic annotation (unreviewed entries).

Member: molybdopterin synthase (EC 2.8.1.12). Genes: LOC107685191 (A0A671PRV4), mocs2 (A0A671T787)
  2 [molybdopterin-synthase sulfur-carrier protein]-C-terminal-Gly-aminoethanethioate + cyclic pyranopterin phosphate + H2O = molybdopterin + 2 [molybdopterin-synthase sulfur-carrier protein]-C-terminal Gly-Gly + 2 H(+) [RHEA:26333]
Member: molybdopterin molybdotransferase (EC 2.10.1.1); molybdopterin adenylyltransferase (EC 2.7.7.75). Genes: LOC107655307 (A0A671KSL5), LOC107704060 (A0A671KVE5), LOC107657705 (A0A671PR67), gphnb (A0A671SNG9)
  adenylyl-molybdopterin + molybdate = Mo-molybdopterin + AMP + H(+) [RHEA:35047]
  molybdopterin + ATP + H(+) = adenylyl-molybdopterin + diphosphate [RHEA:31331]
Member: molybdopterin-synthase adenylyltransferase (EC 2.7.7.80); molybdopterin synthase sulfurtransferase (EC 2.8.1.11). Genes: MOCS3 (A0A671M2F6), LOC107679656 (A0A671QFP8)
  [molybdopterin-synthase sulfur-carrier protein]-C-terminal Gly-Gly + ATP + H(+) = [molybdopterin-synthase sulfur-carrier protein]-C-terminal Gly-Gly-AMP + diphosphate [RHEA:43616]
  [molybdopterin-synthase sulfur-carrier protein]-C-terminal Gly-Gly-AMP + S-sulfanyl-L-cysteinyl-[cysteine desulfurase] + AH2 = [molybdopterin-synthase sulfur-carrier protein]-C-terminal-Gly-aminoethanethioate + L-cysteinyl-[cysteine desulfurase] + A + AMP + 2 H(+) [RHEA:48612]
Member: cyclic pyranopterin monophosphate synthase (EC 4.6.1.17); GTP 3',8-cyclase (EC 4.1.99.22). Genes: LOC107697531 (A0A671K9W8), LOC107656745 (A0A671PIM9)
  (8S)-3',8-cyclo-7,8-dihydroguanosine 5'-triphosphate = cyclic pyranopterin phosphate + diphosphate [RHEA:49580]
  GTP + AH2 + S-adenosyl-L-methionine = (8S)-3',8-cyclo-7,8-dihydroguanosine 5'-triphosphate + 5'-deoxyadenosine + L-methionine + A + H(+) [RHEA:49576]
Other members. Genes: MOCS2 (A0A671PMV2), gphnb (A0A671SQQ5), mocs2 (A0A671T6L3)
